L-threonine biosynthesis in Bifidobacterium margollesii

Class: Amino-acid biosynthesis. Proteins placed by automatic annotation (unreviewed entries).

Sub-pathway: L-threonine from L-aspartate
Step 1 of 5: aspartate kinase (EC 2.7.2.4). Genes: Uis1B_0316 (A0A2N5JC50), Uis1B_0317 (A0A2N5JC59)
  L-aspartate + ATP = 4-phospho-L-aspartate + ADP [RHEA:23776]
Step 2 of 5: aspartate-semialdehyde dehydrogenase (EC 1.2.1.11). Genes: asd (Uis1B_0315, A0A2N5JC36)
  L-aspartate 4-semialdehyde + phosphate + NADP(+) = 4-phospho-L-aspartate + NADPH + H(+) [RHEA:24284]
Step 3 of 5: homoserine dehydrogenase (EC 1.1.1.3). Genes: Uis1B_0673 (A0A2N5JB74)
  L-homoserine + NAD(+) = L-aspartate 4-semialdehyde + NADH + H(+) [RHEA:15757]
  L-homoserine + NADP(+) = L-aspartate 4-semialdehyde + NADPH + H(+) [RHEA:15761]
Step 4 of 5: homoserine kinase (EC 2.7.1.39). Genes: thrB (Uis1B_0672, A0A2N5JB86)
  L-homoserine + ATP = O-phospho-L-homoserine + ADP + H(+) [RHEA:13985]
